# alpha-Linolenic acid metabolism - Herbiconiux sp. L3-i23
KEGG pathway heh00592
Organism: Herbiconiux sp. L3-i23 (Prokaryotes > Bacteria > Actinomycetota > Herbiconiux)
The steps and any description are KEGG's general ones. This genome's genes are matched to them by orthology.
Class: Metabolism > Lipid metabolism

Reactions
- 3-Oxo-OPC8-CoA => OPC6-CoA. OPC6-CoA + Acetyl-CoA <=> CoA + 3-Oxo-OPC8-CoA (R07891, EC 2.3.1.16). Catalysed by acetyl-CoA acyltransferase: fadA (L3i23_16180).
- 3-Oxo-OPC6-CoA => OPC4-CoA. OPC4-CoA + Acetyl-CoA <=> CoA + 3-Oxo-OPC6-CoA (R07895, EC 2.3.1.16). Catalysed by acetyl-CoA acyltransferase: fadA.
- 3-Oxo-OPC4-CoA => (+)-7-Isojasmonic acid CoA. (+)-7-Isojasmonic acid CoA + Acetyl-CoA <=> CoA + 3-Oxo-OPC4-CoA (R07899, EC 2.3.1.16). Catalysed by acetyl-CoA acyltransferase: fadA.
